Organism: Mus musculus

Inferred computationally, by protein orthology, from the curated human pathway; names of forms and residue numbers follow that pathway's proteins.

Steps in order, forming a cycle whose starting point here is arbitrary:

(1) PXLP-K754-GLDC dimer decarboxylates Gly
H+ + Gly + Lipo-K107-GCSH => AmMeLipoGCSH:SAMDLL + CO2
Location: mitochondrial matrix
Catalyst: PXLP-K754-GLDC dimer, glycine dehydrogenase (decarboxylating) activity (EC 1.4.4.2)
Where:
  Gly = glycine zwitterion
  Lipo-K107-GCSH: with N6-lipoyl-L-lysine at 107
  AmMeLipoGCSH:SAMDLL = complex of AmMeLipo-K107-GCSH, SAMDLL
  AmMeLipo-K107-GCSH: with N6-lipoyl-L-lysine at 173
  SAMDLL = N(6)-(S(8)-aminomethyldihydrolipoyl)-L-lysine residue
  PXLP-K754-GLDC dimer = complex of 2 PXLP-K754-GLDC
  PXLP-K754-GLDC: with N6-pyridoxal phosphate-L-lysine at 754
PMID: 1959641, 2025283, 1993704
Follows, from another pathway: glyoxylate + L-alanine => glycine + pyruvate
Leads to: step 2

(2) AMT degrades GCSH:SAMDLL to GCSH:DHLL
THF + AmMeLipoGCSH:SAMDLL => 5,10-methylene-THF + NH4+ + GCSH:DHLL
Location: mitochondrial matrix
Catalyst: AMT, aminomethyltransferase activity (EC 2.1.2.10)
Where:
  THF = (6S)-5,6,7,8-tetrahydrofolate(2-)
  5,10-methylene-THF = (6R)-5,10-methylenetetrahydrofolate(2-)
  GCSH:DHLL = complex of DHLL, GCSH
  DHLL = N(6)-dihydrolipoyl-L-lysine residue
PMID: 16051266, 6469978
Leads to: step 3

(3) DLD dimer:2xFAD oxidises GCSH:DHLL to GCSH:lipoate
NAD + GCSH:DHLL => H+ + Lipo-K107-GCSH + NADH
Location: mitochondrial matrix
Catalyst: OGDH complex, dihydrolipoyl dehydrogenase (NADH) activity (active unit: DLD dimer:2xFAD) (EC 1.8.1.4)
Where:
  OGDH complex = complex of 8 OGDH dimer, 6 DLD dimer:2xFAD, 12 lipo-DLST trimer, 6 Kgd4 (Kdg4)
  OGDH dimer = complex of 2 alpha-ketoglutarate dehydrogenase E1 holoenzyme
  alpha-ketoglutarate dehydrogenase E1 holoenzyme = complex of Mg2+, OGDH, Ca2+, TDP
  TDP = thiamine(1+) diphosphate(3-)
  DLD dimer:2xFAD = complex of 2 DLD, 2 FAD
  lipo-DLST trimer = complex of 3 Lipo-K110-DLST
  Lipo-K110-DLST: with N6-lipoyl-L-lysine at 110
PMID: 16263718, 9242632
Leads to: step 1

Genes (7): Amt, Dld, Dlst, Gcsh, Gldc, Kdg4, Ogdh

These steps make up the pathway: Glycine degradation
Reactome R-MMU-6783984; GO: glycine catabolic process (GO:0006546)

Parent pathway: Glyoxylate metabolism and glycine degradation

PMID: 18941301